Lipoprotein biosynthesis (signal peptide cleavage) in Gluconacetobacter diazotrophicus PA1 5

Class: Protein modification. Proteins placed by automatic annotation (unreviewed entries).

Other members. Genes: lspA (GDI0590, A9H8H4)
